# Phenylalanine metabolism - Flavobacterium sangjuense
KEGG pathway fsn00360
Organism: Flavobacterium sangjuense (Prokaryotes > Bacteria > Bacteroidota > Flavobacterium)
Genes are placed on KEGG's reference pathway by orthology. The organism may not use every step.
Class: Metabolism > Amino acid metabolism

## Phenylacetate degradation, phenylaxetate => acetyl-CoA/succinyl-CoA (module M00878, partly present)
1) Phenylacetic acid => Phenylacetyl-CoA. Reaction R02539. No gene is listed for this step.
2) Phenylacetyl-CoA => 2-(1,2-Epoxy-1,2-dihydrophenyl)acetyl-CoA. Phenylacetyl-CoA + Oxygen + NADPH + H+ <=> 2-(1,2-Epoxy-1,2-dihydrophenyl)acetyl-CoA + H2O + NADP+ (R09838, EC 1.14.13.149). Catalysed by ring-1,2-phenylacetyl-CoA epoxidase subunit PaaA: paaA (GS03_00123); ring-1,2-phenylacetyl-CoA epoxidase subunit PaaB: paaB (GS03_00122); ring-1,2-phenylacetyl-CoA epoxidase subunit PaaC: paaC (GS03_00121); ring-1,2-phenylacetyl-CoA epoxidase subunit PaaD: paaD (GS03_00120); ring-1,2-phenylacetyl-CoA epoxidase subunit PaaE: paaE_1 (GS03_00124), paaE_2 (GS03_00630).
3) 2-(1,2-Epoxy-1,2-dihydrophenyl)acetyl-CoA <=> 2-Oxepin-2(3H)-ylideneacetyl-CoA (R09837, EC 5.3.3.18). Catalysed by 2-(1,2-epoxy-1,2-dihydrophenyl)acetyl-CoA isomerase: paaG (GS03_00119).
4) 2-Oxepin-2(3H)-ylideneacetyl-CoA => 3-Oxo-5,6-dehydrosuberyl-CoA semialdehyde. 2-Oxepin-2(3H)-ylideneacetyl-CoA + H2O <=> 3-Oxo-5,6-dehydrosuberyl-CoA semialdehyde (R09836, EC 3.3.2.12). Catalysed by oxepin-CoA hydrolase / 3-oxo-5,6-dehydrosuberyl-CoA semialdehyde dehydrogenase: paaZ (GS03_00115).
5) 3-Oxo-5,6-dehydrosuberyl-CoA semialdehyde => 3-Oxo-5,6-dehydrosuberyl-CoA. 3-Oxo-5,6-dehydrosuberyl-CoA semialdehyde + NADP+ + H2O <=> 3-Oxo-5,6-dehydrosuberyl-CoA + NADPH + H+ (R09820, EC 1.2.1.91). Catalysed by oxepin-CoA hydrolase / 3-oxo-5,6-dehydrosuberyl-CoA semialdehyde dehydrogenase: paaZ.
6) 3-Oxo-5,6-dehydrosuberyl-CoA => 5-Carboxy-2-pentenoyl-CoA. 3-Oxo-5,6-dehydrosuberyl-CoA + CoA <=> 5-Carboxy-2-pentenoyl-CoA + Acetyl-CoA (R09839, EC 2.3.1.223). Catalysed by 2-(1,2-epoxy-1,2-dihydrophenyl)acetyl-CoA isomerase: paaG.
7) 5-Carboxy-2-pentenoyl-CoA => (3S)-3-Hydroxyadipyl-CoA. Reaction R06942. No gene is listed for this step.
8) (3S)-3-Hydroxyadipyl-CoA => 3-Oxoadipyl-CoA. (3S)-3-Hydroxyadipyl-CoA + NAD+ <=> 3-Oxoadipyl-CoA + NADH + H+ (R06941, EC 1.1.1.157). Catalysed by 3-hydroxybutyryl-CoA dehydrogenase: fadJ (GS03_00118), mmgB (GS03_01928).
9) 3-Oxoadipyl-CoA => Succinyl-CoA. Reaction R00829. No gene is listed for this step.

## Further reactions
- Phenylacetyl-CoA => Phenylacetic acid. Phenylacetyl-CoA + H2O <=> Phenylacetic acid + CoA (R09840, EC 3.1.2.-). Catalysed by acyl-CoA thioesterase: paaI (GS03_00117).
- Phenylpyruvate <=> L-Phenylalanine. L-Phenylalanine + 2-Oxoglutarate <=> Phenylpyruvate + L-Glutamate (R00694, EC 2.6.1.1, 2.6.1.9). Catalysed by aspartate aminotransferase: GS03_00242, aspC (GS03_01987); histidinol-phosphate aminotransferase: hisC_1 (GS03_00697), hisC_2 (GS03_02192).
- Phenylpyruvate => 2-Hydroxyphenylacetate. Phenylpyruvate + Oxygen <=> 2-Hydroxyphenylacetate + CO2 (R01372, EC 1.13.11.27). Catalysed by 4-hydroxyphenylpyruvate dioxygenase: hpd (GS03_00497).
- 2-Phenylacetamide => Phenylacetic acid. 2-Phenylacetamide + H2O <=> Phenylacetic acid + Ammonia (R02540, EC 3.5.1.4). Catalysed by amidase: gatA (GS03_02149).
- L-Phenylalanine => 2-Phenylacetamide. L-Phenylalanine + Oxygen <=> 2-Phenylacetamide + CO2 (R00698, EC 1.11.1.21). Catalysed by catalase-peroxidase: katG (GS03_02326).
